Pathway: Aminoacyl-tRNA biosynthesis - Acidipropionibacterium acidipropionici ATCC 4875
KEGG pathway pbo00970
Organism: Acidipropionibacterium acidipropionici ATCC 4875 (Prokaryotes > Bacteria > Actinomycetota > Acidipropionibacterium)
Genes are placed on KEGG's reference pathway by orthology. The organism may not use every step.
Class: Genetic Information Processing > Translation

Reactions
* L-Tyrosine => L-Tyrosyl-tRNA(Tyr). ATP + L-Tyrosine + tRNA(Tyr) <=> AMP + Diphosphate + L-Tyrosyl-tRNA(Tyr) (R02918, EC 6.1.1.1). Catalysed by tyrosyl-tRNA synthetase: PACID_10270.
* L-Alanine => L-Alanyl-tRNA. ATP + L-Alanine + tRNA(Ala) <=> AMP + Diphosphate + L-Alanyl-tRNA (R03038, EC 6.1.1.7). Catalysed by alanyl-tRNA synthetase: PACID_17800.
* L-Arginine => L-Arginyl-tRNA(Arg). ATP + L-Arginine + tRNA(Arg) <=> AMP + Diphosphate + L-Arginyl-tRNA(Arg) (R03646, EC 6.1.1.19). Catalysed by arginyl-tRNA synthetase: PACID_06470.
* L-Asparaginyl-tRNA(Asn) => L-Aspartyl-tRNA(Asn). L-Asparaginyl-tRNA(Asn) + L-Glutamate + Orthophosphate + ADP <=> L-Aspartyl-tRNA(Asn) + L-Glutamine + ATP + H2O (R04212, EC 6.3.5.6). Catalysed by aspartyl-tRNA(Asn)/glutamyl-tRNA(Gln) amidotransferase subunit A: PACID_18990, PACID_31310; aspartyl-tRNA(Asn)/glutamyl-tRNA(Gln) amidotransferase subunit B: gatB (PACID_18980); aspartyl-tRNA(Asn)/glutamyl-tRNA(Gln) amidotransferase subunit C: PACID_19000.
* L-Cysteine => L-Cysteinyl-tRNA(Cys). ATP + L-Cysteine + tRNA(Cys) <=> AMP + Diphosphate + L-Cysteinyl-tRNA(Cys) (R03650, EC 6.1.1.16). Catalysed by cysteinyl-tRNA synthetase: PACID_08410.
* L-Glutamine => Glutaminyl-tRNA. ATP + L-Glutamine + tRNA(Gln) <=> AMP + Diphosphate + Glutaminyl-tRNA (R03652, EC 6.1.1.18). Catalysed by glutaminyl-tRNA synthetase: glnS (PACID_25800).
* Glutaminyl-tRNA => L-Glutamyl-tRNA(Gln). Glutaminyl-tRNA + L-Glutamate + Orthophosphate + ADP <=> L-Glutamyl-tRNA(Gln) + L-Glutamine + ATP + H2O (R03905, EC 6.3.5.7). Catalysed by aspartyl-tRNA(Asn)/glutamyl-tRNA(Gln) amidotransferase subunit A: PACID_18990, PACID_31310; aspartyl-tRNA(Asn)/glutamyl-tRNA(Gln) amidotransferase subunit B: gatB; aspartyl-tRNA(Asn)/glutamyl-tRNA(Gln) amidotransferase subunit C: PACID_19000.
* Glycine => Glycyl-tRNA(Gly). ATP + Glycine + tRNA(Gly) <=> AMP + Diphosphate + Glycyl-tRNA(Gly) (R03654, EC 6.1.1.14). Catalysed by glycyl-tRNA synthetase: PACID_18340.
* L-Histidine => L-Histidyl-tRNA(His). ATP + L-Histidine + tRNA(His) <=> AMP + Diphosphate + L-Histidyl-tRNA(His) (R03655, EC 6.1.1.21). Catalysed by histidyl-tRNA synthetase: PACID_17920.
* L-Isoleucine => L-Isoleucyl-tRNA(Ile). ATP + L-Isoleucine + tRNA(Ile) <=> AMP + Diphosphate + L-Isoleucyl-tRNA(Ile) (R03656, EC 6.1.1.5). Catalysed by isoleucyl-tRNA synthetase: PACID_06150.
* L-Leucine => L-Leucyl-tRNA. ATP + L-Leucine + tRNA(Leu) <=> AMP + Diphosphate + L-Leucyl-tRNA (R03657, EC 6.1.1.4). Catalysed by leucyl-tRNA synthetase: leuS (PACID_13770).
* L-Lysine => L-Lysyl-tRNA. ATP + L-Lysine + tRNA(Lys) <=> AMP + Diphosphate + L-Lysyl-tRNA (R03658, EC 6.1.1.6). Catalysed by lysyl-tRNA synthetase, class II: PACID_05640, PACID_23030.
* L-Methionine => L-Methionyl-tRNA. ATP + L-Methionine + tRNA(Met) <=> AMP + Diphosphate + L-Methionyl-tRNA (R03659, EC 6.1.1.10). Catalysed by methionyl-tRNA synthetase: PACID_24440.
* L-Methionyl-tRNA + 10-Formyltetrahydrofolate <=> Tetrahydrofolate + N-Formylmethionyl-tRNA (R03940, EC 2.1.2.9). Catalysed by methionyl-tRNA formyltransferase: fmt (PACID_17580).
* L-Phenylalanine => L-Phenylalanyl-tRNA(Phe). ATP + L-Phenylalanine + tRNA(Phe) <=> AMP + Diphosphate + L-Phenylalanyl-tRNA(Phe) (R03660, EC 6.1.1.20). Catalysed by phenylalanyl-tRNA synthetase alpha chain: PACID_10220; phenylalanyl-tRNA synthetase beta chain: PACID_10230.
* L-Proline => L-Prolyl-tRNA(Pro). ATP + L-Proline + tRNA(Pro) <=> AMP + Diphosphate + L-Prolyl-tRNA(Pro) (R03661, EC 6.1.1.15). Catalysed by prolyl-tRNA synthetase: PACID_21900.
* L-Serine => L-Seryl-tRNA(Ser). ATP + L-Serine + tRNA(Ser) <=> AMP + Diphosphate + L-Seryl-tRNA(Ser) (R03662, EC 6.1.1.11). Catalysed by seryl-tRNA synthetase: PACID_31020.
* L-Threonine => L-Threonyl-tRNA(Thr). ATP + L-Threonine + tRNA(Thr) <=> AMP + Diphosphate + L-Threonyl-tRNA(Thr) (R03663, EC 6.1.1.3). Catalysed by threonyl-tRNA synthetase: PACID_16520.
* L-Tryptophan => L-Tryptophanyl-tRNA(Trp). ATP + L-Tryptophan + tRNA(Trp) <=> AMP + Diphosphate + L-Tryptophanyl-tRNA(Trp) (R03664, EC 6.1.1.2). Catalysed by tryptophanyl-tRNA synthetase: trpS (PACID_20150).
* L-Valine => L-Valyl-tRNA(Val). ATP + L-Valine + tRNA(Val) <=> AMP + Diphosphate + L-Valyl-tRNA(Val) (R03665, EC 6.1.1.9). Catalysed by valyl-tRNA synthetase: PACID_22710.
* L-Aspartate => L-Aspartyl-tRNA(Asp). tRNA(Asp) + L-Aspartate + ATP <=> L-Aspartyl-tRNA(Asp) + Diphosphate + AMP (R05577, EC 6.1.1.12). Catalysed by aspartyl-tRNA synthetase: PACID_17870.
* L-Glutamate => L-Glutamyl-tRNA(Glu). tRNA(Glu) + L-Glutamate + ATP <=> L-Glutamyl-tRNA(Glu) + Diphosphate + AMP (R05578, EC 6.1.1.17). Catalysed by glutamyl-tRNA synthetase: PACID_20770, PACID_25780.
* L-Serine => L-Seryl-tRNA(Sec). ATP + L-Serine + tRNA(Sec) <=> AMP + Diphosphate + L-Seryl-tRNA(Sec) (R08218, EC 6.1.1.11). Catalysed by seryl-tRNA synthetase: PACID_31020.

Other genes on the map
* PACID_04520: tRNA-Ala [K14218]
* PACID_09490: tRNA-Ala [K14218]
* PACID_13410: tRNA-Ala [K14218]
* PACID_13420: tRNA-Ala [K14218]
* PACID_09390: tRNA-Arg [K14219]
* PACID_19730: tRNA-Arg [K14219]
* PACID_23260: tRNA-Arg [K14219]
* PACID_30780: tRNA-Arg [K14219]
* PACID_18460: tRNA-Asn [K14220]
* PACID_18540: tRNA-Asn [K14220]
* PACID_10080: tRNA-Asp [K14221]
* PACID_27000: tRNA-Asp [K14221]
* PACID_01850: tRNA-Cys [K14222]
* PACID_16410: tRNA-Cys [K14222]
* PACID_09920: tRNA-Gln [K14223]
* PACID_20540: tRNA-Gln [K14223]
* PACID_20530: tRNA-Glu [K14224]
* PACID_26970: tRNA-Glu [K14224]
* PACID_06820: tRNA-Gly [K14225]
* PACID_10100: tRNA-Gly [K14225]
* PACID_16420: tRNA-Gly [K14225]
* PACID_22810: tRNA-Gly [K14225]
* PACID_23280: tRNA-His [K14226]
* PACID_00250: tRNA-Ile [K14227]
* PACID_06350: tRNA-Leu [K14228]
* PACID_10040: tRNA-Leu [K14228]
* PACID_12970: tRNA-Leu [K14228]
* PACID_21060: tRNA-Leu [K14228]
* PACID_23790: tRNA-Leu [K14228]
* PACID_23710: tRNA-Lys [K14229]
* PACID_23740: tRNA-Lys [K14229]
* PACID_26930: tRNA-Lys [K14229]
* PACID_14860: tRNA-Met [K14230]
* PACID_19950: tRNA-Met [K14230]
* PACID_19960: tRNA-Met [K14230]
* PACID_26050: tRNA-Met [K14230]
* PACID_27010: tRNA-Phe [K14231]
* PACID_17430: tRNA-Pro [K14232]
* PACID_23010: tRNA-Pro [K14232]
* PACID_29190: tRNA-Pro [K14232]
* PACID_06000: tRNA-Ser [K14233]
* PACID_30610: tRNA-Ser [K14233]
* PACID_30790: tRNA-Ser [K14233]
* PACID_30870: tRNA-Ser [K14233]
* PACID_09010: tRNA-Thr [K14234]
* PACID_26060: tRNA-Thr [K14234]
* PACID_28790: tRNA-Thr [K14234]
* PACID_25990: tRNA-Trp [K14235]
* PACID_26070: tRNA-Tyr [K14236]
* PACID_10090: tRNA-Val [K14237]
* PACID_16400: tRNA-Val [K14237]
* PACID_16430: tRNA-Val [K14237]
* PACID_20400: tRNA-Val [K14237]
